Organism: Arabidopsis thaliana
Source: MapMan bin assignment (PLAZA 5.0)

Methylation (16):
- AT3G05060 (NOP56-like pre RNA processing ribonucleoprotein)
- AT3G12860 (NOP56-like pre RNA processing ribonucleoprotein)
- AT4G12600 (Ribosomal protein L7Ae/L30e/S12e/Gadd45 family protein)
- AT4G22380 (Ribosomal protein L7Ae/L30e/S12e/Gadd45 family protein)
- AT5G20160 (Ribosomal protein L7Ae/L30e/S12e/Gadd45 family protein)
- AT5G27120 (NOP56-like pre RNA processing ribonucleoprotein)
- AT5G27140 (NOP56-like pre RNA processing ribonucleoprotein)
- AT5G52490 (Fibrillarin family protein)
- DIM1A (Ribosomal RNA adenine dimethylase family protein)
- DIM1B (Ribosomal RNA adenine dimethylase family protein)
- FIB1 (fibrillarin 1)
- FIB2 (fibrillarin 2)
- NOP56 (NOP56-like pre RNA processing ribonucleoprotein)
- NUFIP (GATA zinc finger protein)
- PFC1 (Ribosomal RNA adenine dimethylase family protein)
- RID2 (S-adenosyl-L-methionine-dependent methyltransferases superfamily protein)

Pseudouridylation (7):
- AT3G03920 (H/ACA ribonucleoprotein complex, subunit Gar1/Naf1 protein)
- NOP10 (nucleolar RNA-binding Nop10p family protein)
- SVR1 (pseudouridine synthase family protein)
- AT5G18180 (H/ACA ribonucleoprotein complex, subunit Gar1/Naf1 protein)
- NAP57 (homologue of NAP57)
- AT3G43340 (Pseudouridine synthase family protein)
- NAF1 (nuclear assembly factor 1)

MapMan bin: Protein biosynthesis > ribosome biogenesis > rRNA biosynthesis > post-transcriptional rRNA modification
Identifier: 17.1.1.2
Parent bin: Protein biosynthesis > ribosome biogenesis > rRNA biosynthesis
Child terms with annotated genes: Protein biosynthesis > ribosome biogenesis > rRNA biosynthesis > post-transcriptional rRNA modification > methylation (16); Protein biosynthesis > ribosome biogenesis > rRNA biosynthesis > post-transcriptional rRNA modification > pseudouridylation (7)
